A KEGG organism pathway
Organism: Trypanosoma cruzi (Eukaryotes > Protists > Euglenozoa > Kinetoplasts)
The steps and any description are KEGG's general ones. This genome's genes are matched to them by orthology.

Reactions
- Propenoyl-CoA <=> 3-Hydroxypropionyl-CoA. 3-Hydroxypropionyl-CoA <=> Propenoyl-CoA + H2O (R03045, EC 4.2.1.17). Catalysed by enoyl-CoA hydratase: 508153.130.
- 3-Hydroxypropionyl-CoA <=> 3-Hydroxypropanoate. 3-Hydroxypropanoate + CoA <=> 3-Hydroxypropionyl-CoA + H2O (R03158, EC 3.1.2.4). Catalysed by 3-hydroxyisobutyryl-CoA hydrolase: 511529.160.
- Malonyl-CoA => Acetyl-CoA. Malonyl-CoA <=> Acetyl-CoA + CO2 (R00233, EC 4.1.1.9). Catalysed by malonyl-CoA decarboxylase: 506401.50, 509605.10.
- 3-Aminopropanal => beta-Alanine. 3-Aminopropanal + NAD+ + H2O <=> beta-Alanine + NADH + H+ (R00904, EC 1.2.1.3). Catalysed by aldehyde dehydrogenase (NAD+): 507023.120, 511751.120.
- 4-Aminobutyraldehyde => 4-Aminobutanoate. 4-Aminobutyraldehyde + NAD+ + H2O <=> 4-Aminobutanoate + NADH + H+ (R02549, EC 1.2.1.3). Catalysed by aldehyde dehydrogenase (NAD+): 507023.120, 511751.120.

Compounds on the reference map, across all species
Acetyl-CoA; L-Aspartate; Malonyl-CoA; beta-Alanine; Propanoyl-CoA; Uracil; L-Histidine; 3-Oxopropanoate; Spermidine; 4-Aminobutanoate; Malonate; Carnosine; 5,6-Dihydrouracil; 4-Aminobutyraldehyde; Spermine; Propynoate; Pantothenate; Propenoyl-CoA; 1,3-Diaminopropane; 3-Hydroxypropanoate; N-Acetyl-beta-alanine; beta-Alanyl-N(pi)-methyl-L-histidine; beta-Alanyl-CoA; 3-Ureidopropionate; D-4'-Phosphopantothenate; Quinolinate; beta-Alanyl-L-arginine; beta-Alanyl-L-lysine; 3-Aminopropanal; 3-Hydroxypropionyl-CoA; beta-Nitropropanoate; 3-Aminopropiononitrile

This pathway is beta-Alanine metabolism - Trypanosoma cruzi.
KEGG pathway tcr00410
Class: Metabolism > Metabolism of other amino acids

Related pathways
- Fatty acid biosynthesis; Pyrimidine metabolism; Alanine, aspartate and glutamate metabolism; Arginine and proline metabolism; Cyanoamino acid metabolism; Propanoate metabolism; Pantothenate and CoA biosynthesis
